Arginine and proline metabolism in unclassified Erysipelotrichaceae (metagenomic species pangenome msp_0837)
Subsystem of Gut microbiome atlas model msp_0837, a genome-scale metabolic model of unclassified Erysipelotrichaceae (metagenomic species pangenome msp_0837). It holds 14 reactions.
The model file names no subsystems; reactions are grouped by the subsystem or pathway that their identifiers have in BiGG, VMH, KEGG or MetaCyc, so a group may be only a fragment of its pathway.

reaction | equation | compartment | EC | gene rule | PMID
rxn00929: L-Proline:NAD+ 5-oxidoreductase | NAD + L-Proline ⇌ NADH + H+ + 1-Pyrroline-5-carboxylate | cytosol | 1.5.1.2 | - | -
rxn00931: L-Proline:NADP+ 5-oxidoreductase | NADP + L-Proline ⇌ NADPH + H+ + 1-Pyrroline-5-carboxylate | cytosol | 1.5.1.2 | - | -
rxn01029: Agmatine iminohydrolase | H2O + Agmatine → NH3 + N-Carbamoylputrescine | cytosol | 3.5.3.12 | - | -
rxn01637: N2-Acetyl-L-ornithine:2-oxoglutarate aminotransferase | 2-Oxoglutarate + N-Acetylornithine ⇌ L-Glutamate + 2-Acetamido-5-oxopentanoate | cytosol | 2.6.1.11 | - | -
rxn00856: putrescine:2-oxoglutarate aminotransferase | 2-Oxoglutarate + Putrescine ⇌ L-Glutamate + 4-Aminobutanal | cytosol | 2.6.1.29, 2.6.1.82 | - | -
rxn01636: N2-Acetyl-L-ornithine:L-glutamate N-acetyltransferase | L-Glutamate + N-Acetylornithine ⇌ Ornithine + N-Acetyl-L-glutamate | cytosol | 2.3.1.35 | - | -
rxn00470: L-Ornithine carboxy-lyase | Ornithine + H+ → CO2 + Putrescine | cytosol | 4.1.1.17 | - | -
rxn01917: ATP:N-acetyl-L-glutamate 5-phosphotransferase | ATP + H+ + N-Acetyl-L-glutamate ⇌ ADP + n-acetylglutamyl-phosphate | cytosol | 2.7.2.8 | - | -
rxn02465: N-Acetyl-L-glutamate-5-semialdehyde:NADP+ 5-oxidoreductase | NADP + Phosphate + 2-Acetamido-5-oxopentanoate ⇌ NADPH + n-acetylglutamyl-phosphate | cytosol | 1.2.1.38 | - | -
rxn01459: 4-Aminobutyraldehyde:NAD+ oxidoreductase | H2O + NADP + 4-Aminobutanal → NADPH + 2 H+ + GABA | cytosol | 1.2.1.3 | - | -
rxn01851: 4-aminobutanal:NAD+ 1-oxidoreductase | H2O + NAD + 4-Aminobutanal → NADH + 2 H+ + GABA | cytosol | 1.2.1.19, 1.2.1.3 | - | -
rxn02356: trans-4-Hydroxy-L-proline:NAD+ 5-oxidoreductase | NAD + trans-4-Hydroxy-L-proline ⇌ NADH + H+ + 3-Hydroxy-L-1-pyrroline-5-carboxylate | cytosol | 1.5.1.2, 1.5.1.12 | - | -
rxn02358: trans-4-Hydroxy-L-proline:NADP+ 5-oxidoreductase | NADP + trans-4-Hydroxy-L-proline ⇌ NADPH + H+ + 3-Hydroxy-L-1-pyrroline-5-carboxylate | cytosol | 1.5.1.2, 1.5.1.12 | - | -
rxn03423: N4-Acetylaminobutanal:NAD+ oxidoreductase | H2O + NAD + N4-Acetylaminobutanal → NADH + 2 H+ + 4-Acetamidobutanoate | cytosol | 1.2.1.3 | - | -